Vancomycin resistance - Aggregatimonas sangjinii
KEGG pathway asag01502
Organism: Aggregatimonas sangjinii (Prokaryotes > Bacteria > Bacteroidota > Aggregatimonas)
The steps and any description are KEGG's general ones. This genome's genes are matched to them by orthology.
Class: Human Diseases > Drug resistance: antimicrobial

Genes:
- FGM00_05120: peptidase M15 [K08641; EC 3.4.13.22]
- FGM00_03335: D-alanine--D-alanine ligase [K01921; EC 6.3.2.4]
- FGM00_01845: UDP-N-acetylmuramoyl-tripeptide--D-alanyl-D-alanine ligase [K01929; EC 6.3.2.10]
- FGM00_02540: phospho-N-acetylmuramoyl-pentapeptide-transferase [K01000; EC 2.7.8.13]
- murG (FGM00_02555): undecaprenyldiphospho-muramoylpentapeptide beta-N-acetylglucosaminyltransferase [K02563; EC 2.4.1.227]
